Ribosome 50S subunit in Desulfobacca acetoxidans DSM 11109

Genome GCF_000195295.1 (Thermodesulfobacteriota); 32 of 33 orthologous groups present.

- RplA, Ribosomal protein L1 (COG0081): DESAC_RS07300 (WP_013706432.1, 238 aa)
- RplB, Ribosomal protein L2 (COG0090): DESAC_RS07235 (WP_013706419.1, 274 aa)
- RplC, Ribosomal protein L3 (COG0087): DESAC_RS07250 (WP_013706422.1, 208 aa)
- RplD, Ribosomal protein L4 (COG0088): DESAC_RS07245 (WP_013706421.1, 207 aa)
- RplE, Ribosomal protein L5 (COG0094): DESAC_RS07190 (WP_013706410.1, 179 aa)
- RplF, Ribosomal protein L6P/L9E (COG0097): DESAC_RS07175 (WP_013706407.1, 179 aa)
- RplI, Ribosomal protein L9 (COG0359): DESAC_RS12960 (WP_013707530.1, 151 aa)
- RplJ, Ribosomal protein L10 (COG0244): DESAC_RS07295 (WP_013706431.1, 174 aa)
- RplK, Ribosomal protein L11 (COG0080): DESAC_RS07305 (WP_013706433.1, 140 aa)
- RplL, Ribosomal protein L7/L12 (COG0222): DESAC_RS07290 (WP_013706430.1, 126 aa)
- RplM, Ribosomal protein L13 (COG0102): DESAC_RS00685 (WP_013705146.1, 145 aa)
- RplN, Ribosomal protein L14 (COG0093): DESAC_RS07200 (WP_013706412.1, 122 aa)
- RplO, Ribosomal protein L15 (COG0200): DESAC_RS07155 (WP_013706403.1, 146 aa)
- RplP, Ribosomal protein L16/L10AE (COG0197): DESAC_RS07215 (WP_013706415.1, 137 aa)
- RplQ, Ribosomal protein L17 (COG0203): DESAC_RS07105 (WP_013706393.1, 133 aa)
- RplR, Ribosomal protein L18 (COG0256): DESAC_RS07170 (WP_041283854.1, 122 aa)
- RplS, Ribosomal protein L19 (COG0335): DESAC_RS03700 (WP_013705739.1, 116 aa)
- RplT, Ribosomal protein L20 (COG0292): DESAC_RS11480 (WP_013707239.1, 117 aa)
- RplU, Ribosomal protein L21 (COG0261): DESAC_RS06820 (WP_013706336.1, 104 aa)
- RplV, Ribosomal protein L22 (COG0091): DESAC_RS07225 (WP_013706417.1, 110 aa)
- RplW, Ribosomal protein L23 (COG0089): DESAC_RS07240 (WP_013706420.1, 96 aa)
- RplX, Ribosomal protein L24 (COG0198): DESAC_RS07195 (WP_218915730.1, 104 aa)
- RpmA, Ribosomal protein L27 (COG0211): DESAC_RS06825 (WP_013706337.1, 85 aa)
- RpmB, Ribosomal protein L28 (COG0227): DESAC_RS11315 (WP_013707208.1, 63 aa)
- RpmC, Ribosomal protein L29 (COG0255): DESAC_RS07210 (WP_013706414.1, 62 aa)
- RpmD, Ribosomal protein L30/L7E (COG1841): DESAC_RS07160 (WP_013706404.1, 65 aa)
- RpmE, Ribosomal protein L31 (COG0254): DESAC_RS01840 (WP_013705379.1, 77 aa)
- RpmF, Ribosomal protein L32 (COG0333): DESAC_RS15630 (WP_013705546.1, 60 aa)
- RpmG, Ribosomal protein L33 (COG0267): DESAC_RS15750 (WP_013706436.1, 49 aa)
- RpmH, Ribosomal protein L34 (COG0230): DESAC_RS15660 (WP_013705844.1, 44 aa)
- RpmI, Ribosomal protein L35 (COG0291): DESAC_RS11485 (WP_013707240.1, 65 aa)
- RpmJ, Ribosomal protein L36 (COG0257): DESAC_RS07130 (WP_013706398.1, 37 aa)
Not found in this genome: RplY (COG1825)
